Pathway: Pentose and glucuronate interconversions - Mycobacterium kiyosense
KEGG pathway mky00040
Organism: Mycobacterium kiyosense (Prokaryotes > Bacteria > Actinomycetota > Mycobacterium)
Derived from the reference map by orthology, which does not show that the pathway is active here.
Only part of this genome's gene assignments is listed here.
Class: Metabolism > Carbohydrate metabolism

## Reactions
  UDP-glucose <=> UDP-glucuronate. UDP-glucose + H2O + 2 NAD+ <=> UDP-glucuronate + 2 NADH + 2 H+ (R00286, EC 1.1.1.22). Catalysed by UDPglucose 6-dehydrogenase: udgA (IWGMT90018_06150).
  Xylitol <=> D-Xylulose. Xylitol + NAD+ <=> D-Xylulose + NADH + H+ (R01896, EC 1.1.1.14). Catalysed by L-iditol 2-dehydrogenase: IWGMT90018_04040.
  D-Xylulose <=> D-Xylulose 5-phosphate. ATP + D-Xylulose <=> ADP + D-Xylulose 5-phosphate (R01639, EC 2.7.1.17). Catalysed by xylulokinase: xylB (IWGMT90018_10630).
  D-Glucose 1-phosphate => UDP-glucose. UTP + D-Glucose 1-phosphate <=> Diphosphate + UDP-glucose (R00289, EC 2.7.7.9). Catalysed by UTP--glucose-1-phosphate uridylyltransferase: galU (IWGMT90018_52100).
  D-Ribulose 5-phosphate <=> D-Xylulose 5-phosphate (R01529, EC 5.1.3.1). Catalysed by ribulose-phosphate 3-epimerase: rpe (IWGMT90018_35640).
  D-Ribulose 1-phosphate <=> Glycerone phosphate + Glycolaldehyde (R12696, EC 4.1.2.17). Catalysed by L-fuculose-phosphate aldolase: fucA (IWGMT90018_10610).
